Central Metabolism in Brevibacillus choshinensis DSM 8552
Subsystem of EMBL GEMs Brevibacillus choshinensis DSM 8552, a genome-scale metabolic model of Brevibacillus choshinensis DSM 8552. It holds 4 reactions and 6 genes.
The model file names no subsystems; reactions are grouped by the subsystem or pathway that their identifiers have in BiGG, VMH, KEGG or MetaCyc, so a group may be only a fragment of its pathway.

- H+ + Nicotinamide adenine dinucleotide phosphate - reduced + Succinic semialdehyde <=> Gamma-hydroxybutyrate + Nicotinamide adenine dinucleotide phosphate in the cytosol. Gamma-hydroxybutyrate dehydrogenase (NADPH) (EC 1.1.1.-, 1.1.1.), encoded by WP_055747441.1.
- Butanoyl-CoA <=> Isobutyryl-CoA in the cytosol. Isobutyryl-CoA mutase (EC 5.4.99.13), encoded by WP_055743990.1 and WP_055743991.1.
- Myo-Inositol + Nicotinamide adenine dinucleotide => H+ + Nicotinamide adenine dinucleotide - reduced + 2-Inosose in the cytosol. Inositol 2-dehydrogenase (EC 1.1.1.18), encoded by WP_055747132.1.
- Acetoacetate + Succinyl-CoA => Acetoacetyl-CoA + Succinate in the cytosol. 3-oxoacid CoA-transferase (Succinyl-CoA: acetoacetate) (EC 2.8.3.5), encoded by WP_055745344.1 and WP_055745345.1.

Genes: WP_055747441.1, WP_055743990.1, WP_055743991.1, WP_055747132.1, WP_055745344.1, WP_055745345.1